# Hemoglobin SC Disease

Organism: Mus musculus
Source: Rat Genome Database disease ontology annotations
Evidence codes: ISO sequence orthology

One of the sickle cell disorders characterized by the presence of both hemoglobin S and hemoglobin C. It is similar to, but less severe than sickle cell anemia.

Genes annotated directly (1):
- Hbb-b1 (hemoglobin, beta adult major chain): ISO from ClinVar PMID:11830454

Identifier: DOID:9006672
Synonyms: haemoglobin SC disease; Hb-S/Hb-C disease; Hb SC disease; hemoglobin SC diseases; SC disease; sickle cell hemoglobin C disease
Parent terms: is a sickle cell anemia
